Organism: Candidatus Hakubella thermalkaliphila. Proteins placed by automatic annotation (unreviewed entries).

Sub-pathway: L-seryl-tRNA(Sec) from L-serine and tRNA(Sec)
Step 1 of 1: serine--tRNA ligase (EC 6.1.1.11). Genes: serS (HKBW3S33_01141, A0A6V8P9W5)
  tRNA(Ser) + L-serine + ATP = L-seryl-tRNA(Ser) + AMP + diphosphate + H(+) [RHEA:12292]
  tRNA(Sec) + L-serine + ATP = L-seryl-tRNA(Sec) + AMP + diphosphate + H(+) [RHEA:42580]
Step 1 of 1: serine--tRNA ligase (EC 6.1.1.11). Genes: serS (HKBW3S34_00353, A0A6V8PAR1)
  tRNA(Sec) + L-serine + ATP = L-seryl-tRNA(Sec) + AMP + diphosphate + H(+) [RHEA:42580]
  tRNA(Ser) + L-serine + ATP = L-seryl-tRNA(Ser) + AMP + diphosphate + H(+) [RHEA:12292]

Sub-pathway: selenocysteinyl-tRNA(Sec) from L-seryl-tRNA(Sec) (bacterial route)
Step 1 of 1: L-seryl-tRNA(Sec) selenium transferase (EC 2.9.1.1). Genes: selA (HKBW3S03_00938, A0A6V8QBH3)
  L-seryl-tRNA(Sec) + selenophosphate + H(+) = L-selenocysteinyl-tRNA(Sec) + phosphate [RHEA:22728]

Not placed at a step:
Other members. Genes: selA (HKBW3S34_00693, A0A6V8PBR6)

Pathway: selenocysteinyl-tRNA(Sec) biosynthesis (aminoacyl-trna biosynthesis) in Candidatus Hakubella thermalkaliphila.
